A KEGG organism pathway
Organism: Alteracholeplasma palmae (Prokaryotes > Bacteria > Mycoplasmatota > Acholeplasma)
Derived from the reference map by orthology, which does not show that the pathway is active here.

Reactions
- Nicotinate D-ribonucleotide <=> Deamino-NAD+. ATP + Nicotinate D-ribonucleotide <=> Diphosphate + Deamino-NAD+ (R03005, EC 2.7.7.18). Catalysed by nicotinate-nucleotide adenylyltransferase: nadD (BN85409820).
- Deamino-NAD+ => NAD+. ATP + Deamino-NAD+ + L-Glutamine + H2O <=> AMP + Diphosphate + NAD+ + L-Glutamate (R00257, EC 6.3.5.1). Catalysed by NAD+ synthase (glutamine-hydrolysing): nadE (BN85409810).
- Nicotinate D-ribonucleotide <=> Nicotinate. Nicotinate D-ribonucleotide + Diphosphate + ADP + Orthophosphate <=> Nicotinate + 5-Phospho-alpha-D-ribose 1-diphosphate + ATP + H2O + H+ (R01724, EC 6.3.4.21). Catalysed by nicotinate phosphoribosyltransferase: pncB (BN85410630).
- Nicotinate D-ribonucleotide => Nicotinate D-ribonucleoside. Nicotinate D-ribonucleotide + H2O <=> Nicotinate D-ribonucleoside + Orthophosphate (R03346, EC 3.1.3.5). Catalysed by 5'/3'-nucleotidase: surE (BN85408700).
- Nicotinate D-ribonucleoside <=> Nicotinate. Nicotinate D-ribonucleoside + Orthophosphate <=> Nicotinate + alpha-D-Ribose 1-phosphate + H+ (R02295, EC 2.4.2.1). Catalysed by purine-nucleoside phosphorylase: deoD (BN85408740).
- Deamino-NAD+ => Nicotinate D-ribonucleotide. Deamino-NAD+ + H2O <=> AMP + Nicotinate D-ribonucleotide (R03004, EC 3.6.1.22). Catalysed by NAD+ diphosphatase: BN85401490.
- NAD+ => Nicotinamide D-ribonucleotide. NAD+ + H2O <=> AMP + Nicotinamide D-ribonucleotide (R00103, EC 3.6.1.22). Catalysed by NAD+ diphosphatase: BN85401490.
- Nicotinamide D-ribonucleotide <=> NAD+. ATP + Nicotinamide D-ribonucleotide <=> Diphosphate + NAD+ (R00137, EC 2.7.7.18). Catalysed by nicotinate-nucleotide adenylyltransferase: nadD.
- NAD+ => Nicotinamide. NAD+ + Histone N6-acetyl-L-lysine + H2O <=> Nicotinamide + Histone-L-lysine + O-Acetyl-ADP-ribose + H+ (R10633, EC 2.3.1.286). Catalysed by NAD-dependent protein deacetylase/lipoamidase: npdA (BN85403890).
- NAD+ => Nicotinamide. NAD+ + Protein N6-acetyl-L-lysine + H2O <=> Nicotinamide + Protein lysine + O-Acetyl-ADP-ribose + H+ (R10634, EC 2.3.1.286). Catalysed by NAD-dependent protein deacetylase/lipoamidase: npdA.
- Nicotinamide D-ribonucleotide => Nicotinate D-ribonucleotide. Nicotinamide D-ribonucleotide + H2O <=> Nicotinate D-ribonucleotide + Ammonia (R02322, EC 3.5.1.42). Catalysed by nicotinamide-nucleotide amidase: cinA (BN85412580).
- Nicotinamide D-ribonucleotide => Nicotinamide-beta-riboside. Nicotinamide D-ribonucleotide + H2O <=> Nicotinamide-beta-riboside + Orthophosphate (R02323, EC 3.1.3.5). Catalysed by 5'/3'-nucleotidase: surE.
- Nicotinamide-beta-riboside <=> Nicotinamide. Nicotinamide-beta-riboside + Orthophosphate <=> Nicotinamide + alpha-D-Ribose 1-phosphate (R02294, EC 2.4.2.1). Catalysed by purine-nucleoside phosphorylase: deoD.

Name of this pathway: Nicotinate and nicotinamide metabolism - Alteracholeplasma palmae
KEGG pathway apal00760
Class: Metabolism > Metabolism of cofactors and vitamins
